Target: Txndc17
Organism: Mus musculus (translated from human by orthology)
Evidence: text mining, prediction, high-throughput screens or automatic expansion of pathway diagrams; not curated as such by hand
Identifier: Q9CQM5
Protein name: Thioredoxin domain-containing protein 17

Text-mined or predicted regulation:
- Transcription factors without a cited paper, each regulates transcription of Txndc17: Cebpa [PAZAR, DoRothEA confidence D]; E2f4 [ARACNe-GTEx, PAZAR, DoRothEA confidence D]; Elk1, Elk4 [ReMap, DoRothEA confidence D]; Rfx2 [HOCOMOCO, ReMap, DoRothEA confidence C]